KBase model GCF_000246985.2, a genome-scale metabolic model of Thermococcus litoralis DSM 5473: subsystems with one or two reactions
The model file names no subsystems; reactions are grouped by the subsystem or pathway that their identifiers have in BiGG, VMH, KEGG or MetaCyc, so a group may be only a fragment of its pathway.

Phenylalanine metabolism
- H2O + H+ + 2-Phenylacetamide <=> NH3 + PACT in the cytosol. 2-phenylacetamide amidohydrolase (EC 3.5.1.4), encoded by OCC_RS06480 and OCC_RS11750.
- 2-Oxoglutarate + L-Phenylalanine <=> L-Glutamate + Phenylpyruvate in the cytosol. L-Phenylalanine:2-oxoglutarate aminotransferase (EC 2.6.1.1, 2.6.1.5, 2.6.1.57), encoded by OCC_RS07255 or (OCC_RS09775 and OCC_RS08395) or OCC_RS01620.

Alternate Carbon Metabolism
- H2O + LACT <=> D-Glucose + Galactose in the cytosol. Lactose galactohydrolase (EC 3.2.1.108, 3.2.1.23), encoded by OCC_RS01515.

(aminomethyl)phosphonate degradation
- H2O + PPi => 2 Phosphate + H+ in the cytosol. diphosphate phosphohydrolase (EC 3.6.1.1), encoded by OCC_RS04795.

Cysteine Metabolism
- H2S2O3 + O-Acetyl-L-serine + trdrd => Acetate + H+ + Sulfite + L-Cysteine + trdox in the cytosol. O3-acetyl-L-serine:thiosulfate 2-amino-2-carboxyethyltransferase (reducing, L-cysteine-forming) (EC 2.5.1.47, 2.5.1.49), encoded by OCC_RS02960.

Transport, Vacuolar
- H2O [cytosol] => H2O [extracellular space]. H2Ot5, no gene assigned.

Purine and Pyrimidine Biosynthesis
- S-Dihydroorotate + Menaquinone 8 => Orotate + Menaquinol 8 in the cytosol. dihydroorotic acid (menaquinone-8) (EC 1.3.3.1), encoded by OCC_RS02250 and OCC_RS02245.

Peptidoglycan Metabolism
- ATP + NH3 + Undecaprenyl-diphospho-N-acetylmuramoyl-(N-acetylglucosamine)-L-alanyl-D-glutamyl-L-lysyl-D-alanyl-D-alanine => ADP + Phosphate + H+ + Undecaprenyl-diphospho-N-acetylmuramoyl-(N-acetylglucosamine)-L-alanyl-D-glutaminyl-L-lysyl-D-alanyl-D-alanine in the cytosol. Undecaprenyl-diphospho-N-acetylmuramoyl-(N-acetylglucosamine)- (EC 6.3.1.2), encoded by glnA [OCC_RS06850].

Aminobenzoate degradation
- H2O + Benzamide => NH3 + Benzoate in the cytosol. Acylamide aminohydrolase (EC 3.5.1.4), encoded by OCC_RS06480 and OCC_RS11750.
- H2O + 4-Nitrophenyl phosphate => Phosphate + PNP in the cytosol. 4-Nitrophenyl phosphate phosphohydrolase (EC 3.1.3.1, 3.1.3.2, 3.1.3.41), encoded by OCC_RS05480.

Synthesis and degradation of ketone bodies
- H2O + Acetyl-CoA + Acetoacetyl-CoA => CoA + H+ + HMG-CoA in the cytosol. acetyl-CoA:acetoacetyl-CoA C-acetyltransferase (thioester-hydrolysing, carboxymethyl-forming) (EC 2.3.3.10, 4.1.3.5), encoded by OCC_RS10435.

Pentose and glucuronate interconversions
- UTP + Glucose-1-phosphate <=> PPi + UDP-glucose in the cytosol. UTP:alpha-D-glucose-1-phosphate uridylyltransferase (EC 2.7.7.9), encoded by OCC_RS04835.

Lipoic acid metabolism
- ATP + Lipoate <=> PPi + Lipoyl-AMP in the cytosol. ATP:lipoate adenylyltransferase (EC 2.7.7.63), encoded by lplA [OCC_RS00225].

superpathway of chorismate metabolism
- H2O + GTP => Formate + H+ + 7,8-Dihydroneopterin 3'-triphosphate in the cytosol. GTP 7,8-8,9-dihydrolase (EC 3.5.4.16), encoded by OCC_RS11980.
- 1-4-Dihydroxy-2-naphthoate + Farnesylfarnesylgeraniol => CO2 + PPi + 2-Demethylmenaquinol 8 in the cytosol. 1,4-dihydroxy-2-naphthoate octaprenyltransferase (EC 2.5.1.74), no gene assigned.

Lysine degradation
- 2-Oxo-6-aminocaproate => H2O + H+ + delta1-Piperideine-2-carboxylate in the cytosol. 6-Amino-2-oxohexanoate cyclation, no gene assigned.

Oxidoreduction of electron transfer metabolites
- NADH [cytosol] + 4.5 H+ [cytosol] + Ubiquinone-8 [cytosol] <=> NAD [cytosol] + 3.5 H+ [extracellular space] + Ubiquinol-8 [cytosol]. NADH dehydrogenase (ubiquinone-8 & 3.5 protons) (EC 1.6.5.3), encoded by cdr [OCC_RS03465] or (OCC_RS09990 and OCC_RS09975 and OCC_RS05990 and OCC_RS05995 and OCC_RS05970 and OCC_RS05975 and OCC_RS05980 and OCC_RS05985 and nuoI [OCC_RS06000]).

Glutathione metabolism
- H2O + Cys-Gly <=> Glycine + L-Cysteine in the cytosol. L-cysteinylglycine dipeptidase (EC 3.4.11.1, 3.4.11.2, 3.4.11.23), encoded by map [OCC_RS08085] or (pepQ [OCC_RS11525] and OCC_RS10530) or OCC_RS03370 or OCC_RS03370.
- L-Glutamate + Cys-Gly => H2O + GSH in the cytosol. glutathione gamma-glutamylaminopeptidase (EC 2.3.2.2, 3.4.19.13), no gene assigned.

Vitamin B6 metabolism
- H2O + 4-(Phosphonooxy)-threonine => Phosphate + 4-Hydroxy-L-threonine in the cytosol. O-Phospho-4-hydroxy-L-threonine phospho-lyase (adding water) (EC 4.2.3.1), encoded by OCC_RS02490 and OCC_RS11730 and thrC [OCC_RS11710] and thrC [OCC_RS07815] and thrC [OCC_RS07980].
- L-Glutamine + Glyceraldehyde3-phosphate + D-Ribulose5-phosphate => 3 H2O + Phosphate + Pyridoxal phosphate + L-Glutamate + H+ in the cytosol. Pyridoxal 5-phosphate synthase, encoded by pdxT [OCC_RS04670] or pdxS [OCC_RS04665].

acetoin degradation
- NAD + CoA + ACTN <=> NADH + Acetyl-CoA + H+ + Acetaldehyde in the cytosol. acetyl-CoA:acetoin O-acetyltransferase (EC 2.3.1.190), encoded by OCC_RS07890 and OCC_RS07855 and OCC_RS07895 and OCC_RS07850.

Carbon fixation in photosynthetic organisms
- D-fructose-6-phosphate + Glyceraldehyde3-phosphate <=> D-Xylulose5-phosphate + D-Erythrose4-phosphate in the cytosol. D-Fructose 6-phosphate:D-glyceraldehyde-3-phosphate glycolaldehyde transferase (EC 2.2.1.1), encoded by OCC_RS07300 or OCC_RS07305.

Central Metabolism
- CO2 + H+ + Succinyl-CoA + Reducedferredoxin <=> CoA + 2-Oxoglutarate + Oxidizedferredoxin in the cytosol. 2-oxoglutarate synthase (rev) (EC 1.2.7.3), encoded by (OCC_RS08740 and OCC_RS06015 and OCC_RS08725) or (OCC_RS08750 and OCC_RS08735) or (OCC_RS06020 and OCC_RS08745 and OCC_RS08730) or OCC_RS08720.

Glycerolipid metabolism
- NAD + Glycerol <=> NADH + H+ + D-Glyceraldehyde in the cytosol. Glycerol:NAD+ oxidoreductase (EC 1.1.1.-, 1.1.1.1, 1.1.1.21), encoded by OCC_RS08805 and OCC_RS08070.

Channel-type facilitator
- H+ [extracellular space] + K+ [cytosol] <=> H+ [cytosol] + K+ [extracellular space]. potassium transport out via proton antiport (EC 2.A.37.-.-), encoded by OCC_RS08090 or OCC_RS06375.

Styrene degradation
- H2O + Acrylamide => NH3 + Acrylate in the cytosol. AMID5 (EC 3.5.1.4), encoded by OCC_RS06480 and OCC_RS11750.

Nucleotide Metabolism
- AMP + Triphosphate <=> ADP + PPi in the cytosol. adenylate kinase (Inorganic triphosphate), encoded by OCC_RS10755.

arsenic detoxification (mammals)
- Arsenite [cytosol] <=> Arsenite [extracellular space]. arsenite transporter via uniport, encoded by OCC_RS00540.

superpathway of histidine, purine, and pyrimidine biosynthesis
- S-Dihydroorotate + Ubiquinone-8 => Orotate + Ubiquinol-8 in the cytosol. (S)-dihydroorotate:quinone oxidoreductase (EC 1.3.3.1, 1.3.5.2), encoded by OCC_RS02250 and OCC_RS02245.

Tryptophan metabolism
- H2O + Indole-3-acetamide => NH3 + Indoleacetate in the cytosol. Indole-3-acetamide amidohydrolase (EC 3.5.1.4), encoded by OCC_RS06480 and OCC_RS11750.

superpathway of purine nucleotides de novo biosynthesis II
- ATP + Formate + GAR => ADP + Phosphate + H+ + N-Formyl-GAR in the cytosol. glycinamide ribonucleotide transformylase (EC 2.1.2.-), encoded by purT [OCC_RS04550].

superpathway of (Kdo)2-lipid A biosynthesis
- D-Ribulose5-phosphate => D-Arabinose5-phosphate in the cytosol. D-arabinose-5-phosphate aldose-ketose-isomerase (EC 5.3.1.13), no gene assigned.

Proline Metabolism
- NADPH + L-Glutamate + 2 H+ => H2O + NADP + L-Glutamate5-semialdehyde in the cytosol. D1-pyrroline-5-carboxylate dehydrogenase, mitochondrial, no gene assigned.

heptadecane biosynthesis
- ATP + ocdca + ACP => PPi + AMP + 2 H+ + Octadecanoyl-ACP in the cytosol. stearate-[acyl-carrier-protein] ligase (EC 6.2.1.20), no gene assigned.

Chloroalkane and chloroalkene degradation
- H2O + NAD + Formaldehyde => NADH + Formate + 2 H+ in the cytosol. Formaldehyde:NAD+ oxidoreductase (EC 1.2.1.46), no gene assigned.

superpathway of branched chain amino acid biosynthesis
- NADPH + H+ + 2-Aceto-2-hydroxybutanoate => NADP + 2,3-Dihydroxy-3-methylvalerate in the cytosol. ketol-acid reductoisomerase (2-Acetolactate) (EC 1.1.1.86), no gene assigned.

D-Alanine metabolism
- ATP + 2 D-Alanine => ADP + Phosphate + H+ + Ala-Ala in the cytosol. D-AlanineD-Alanine ligase (ADP-forming) (EC 6.3.2.4), no gene assigned.

Lipid A-core biosynthesis (E. coli K-12)
- 3 H+ + kdo2-lipid a + ADP-L-glycero-D-manno-heptose => ADP + heptosyl-kdo2-lipidA in the cytosol. heptosyltransferase I (LPS core synthesis) (EC 2.4.-.-), no gene assigned.
- ADP-L-glycero-D-manno-heptose + heptosyl-kdo2-lipidA => ADP + heptosyl-heptosyl-kdo2-lipidA in the cytosol. heptosyltransferase II (LPS core synthesis) (EC 2.-.-.-), no gene assigned.

Fatty acid synthesis
- 8 H2O + 16 NADP + 7 CO2 + 7 ACP + Octadecanoyl-ACP => 16 NADPH + 15 H+ + Acetoacetyl-ACP + 7 Malonyl-acyl-carrierprotein- in the cytosol. Fatty acid biosynthesis (n-C18:0), no gene assigned.
- 7 H2O + 15 NADP + 9 CoA + 8 CO2 + octadecenoate => 15 NADPH + Acetyl-CoA + 22 H+ + 8 Malonyl-CoA in the cytosol. b-ketoacyl synthetase (n-C18:1), no gene assigned.

Fatty Acid Metabolism
- 7 H2O + ATP + 7 NAD + 8 CoA + 6 FAD + hexadecenoate => 7 NADH + PPi + AMP + 8 Acetyl-CoA + 2 H+ + 6 FADH2 in the cytosol. Fatty acid oxidation (n-C16:1), no gene assigned.

Teichoic acid biosynthesis
- Isopentenyldiphosphate + all-trans-Hexaprenyl diphosphate => PPi + H+ + all-trans-Heptaprenyl diphosphate in the cytosol. trans-hexaprenyltranstransferase (EC 2.5.1.-, 2.5.1.30), no gene assigned.

Caffeine metabolism
- H2O + NADP + Formaldehyde + XAN => NADPH + O2 + H+ + 1-Methylxanthine in the cytosol. rxn07760 (EC 1.13.12.-), no gene assigned.
- H2O + NADP + Formaldehyde + 1-Methylxanthine => NADPH + O2 + H+ + Theophylline in the cytosol. rxn07766 (EC 1.13.12.-), no gene assigned.

beta-Alanine metabolism
- L-Aspartate + H+ => CO2 + beta-Alanine in the cytosol. L-aspartate 1-carboxy-lyase (beta-alanine-forming) (EC 4.1.1.11, 4.1.1.15), no gene assigned.
- ATP + beta-Alanine + Pantoate => PPi + AMP + 2 H+ + PAN in the cytosol. (R)-Pantoate:beta-alanine ligase (AMP-forming) (EC 6.3.2.1), no gene assigned.

Cell Envelope Biosynthesis
- H2O + Hexadecenoyl-CoA => CoA + 2 H+ + hexadecenoate in the cytosol. fatty-acid-CoA thioesterase (hexadecenoate), no gene assigned.
- H2O + Octadecenoyl-CoA => CoA + 2 H+ + octadecenoate in the cytosol. fatty-acid-CoA thioesterase (octadecenoate), no gene assigned.

Nitrogen metabolism
- 2 H2O + NH3 + 6 Oxidizedferredoxin => 8 H+ + Nitrite + 6 Reducedferredoxin in the cytosol. Ammonia:ferredoxin oxidoreductase (EC 1.7.7.1), no gene assigned.
- NADP + H+ + 2 Nitrate => NADPH + 2 O2 + 2 NO in the cytosol. nitric oxide, NADPH2:oxygen oxidoreductase (EC 1.14.12.17), no gene assigned.

One carbon pool by folate
- NADPH + H+ + Dihydrofolate => NADP + Tetrahydrofolate in the cytosol. 5,6,7,8-Tetrahydrofolate:NADP+ oxidoreductase (EC 1.5.1.3), no gene assigned.
- NADH + H+ + 5-10-Methylenetetrahydrofolate => NAD + 5-Methyltetrahydrofolate in the cytosol. 5-methyltetrahydrofolate:NAD+ oxidoreductase (EC 1.5.1.20), no gene assigned.

L-lysine biosynthesis I
- Pyruvate + L-Aspartate4-semialdehyde => 2 H2O + H+ + Dihydrodipicolinate in the cytosol. L-Aspartate-4-semialdehyde hydro-lyase (adding pyruvate and cyclizing) (EC 4.2.1.52), no gene assigned.

Sulfur metabolism
- H2O2 + Formaldehyde + H+ + H2S => H2O + O2 + MTTL in the cytosol. Methanethiol:oxygen oxidoreductase (EC 1.8.3.4), no gene assigned.

Threonine and Lysine Metabolism
- NADPH + NH3 + 2 H+ + tetrahydrodipicolinate => NADP + meso-2,6-Diaminopimelate in the cytosol. diaminopimelate dehydrogenase, no gene assigned.

Toluene degradation
- H2O + NADP + p-Hydroxybenzaldehyde => NADPH + 2 H+ + 4-Hydroxybenzoate in the cytosol. 4-Hydroxybenzaldehyde:NADP+ oxidoreductase (EC 1.2.1.7), no gene assigned.

Transport, extracellular
- Ca2+ [extracellular space] + H+ [cytosol] => Ca2+ [cytosol] + H+ [extracellular space]. calcium transport in/out via proton antiporter (EC 2.A.19.-.-), no gene assigned.